Non-homologous end-joining - Odocoileus virginianus (white-tailed deer)
KEGG pathway ovr03450
Organism: Odocoileus virginianus (white-tailed deer) (Eukaryotes > Animals > Mammals > Artiodactyla)
Genes are placed on KEGG's reference pathway by orthology. The organism may not use every step.
Class: Genetic Information Processing > Replication and repair

## Genes
* DNTT (110130973): DNA nucleotidylexotransferase [K00977; EC 2.7.7.31]
* POLL (110139767): DNA polymerase lambda [K03512; EC 2.7.7.7, 4.2.99.-]
* POLM (110143208): DNA polymerase mu [K03513; EC 2.7.7.7]
* FEN1 (110153008): flap endonuclease-1 [K04799; EC 3.1.-.-]
* PRKDC (110148997): DNA-dependent protein kinase catalytic subunit [K06642; EC 2.7.11.1]
* LIG4 (110149040): DNA ligase 4 [K10777; EC 6.5.1.1]
* MRE11 (110138416): double-strand break repair protein MRE11 [K10865]
* RAD50 (110134350): DNA repair protein RAD50 [K10866; EC 3.6.-.-]
* XRCC6 (110126971): ATP-dependent DNA helicase 2 subunit 1 [K10884]
* XRCC5 (110138881): ATP-dependent DNA helicase 2 subunit 2 [K10885]
* XRCC4 (110137656): DNA-repair protein XRCC4 [K10886]
* DCLRE1C (110129748): DNA cross-link repair 1C protein [K10887; EC 3.1.-.-]
* NHEJ1 (110144752): non-homologous end-joining factor 1 [K10980]
